MapMan bin: Nutrient uptake > sulfur assimilation > sulfite detoxification > sulfite oxidase
Species: Setaria italica
Database: MapMan bin assignment (PLAZA 5.0)
Identifier: 25.2.2.1
Parent bin: Nutrient uptake > sulfur assimilation > sulfite detoxification

Genes assigned to this bin (2):
- Seita.3G299600
- Seita.6G222300
